Clusters of the STRING functional association network
Organism: Corchorus olitorius
Each line gives the genes, then the name.

COLO4_32430, COLO4_29279, COLO4_17370, COLO4_14971, COLO4_12942, COLO4_05932 -> Mixed, incl. Chitinase-like, and Domain of unknown function DUF630
COLO4_35564, COLO4_34690, COLO4_33830, COLO4_27305, COLO4_25926, COLO4_10103, COLO4_08122 -> Mixed, incl. Fascin, and Chitinase-like
COLO4_37817, COLO4_34815, COLO4_34685, COLO4_30588, COLO4_28759, COLO4_18412, COLO4_17581, COLO4_11882, COLO4_08129, COLO4_07484, COLO4_03831 -> Mixed, incl. Pathogenesis-related protein Bet v 1 family, and Chitinase-like
COLO4_37817, COLO4_34815, COLO4_30588, COLO4_11882, COLO4_07484, COLO4_03831 -> Mixed, incl. Cadmium ion transport, and Pathogenesis-related protein Bet v 1 family
COLO4_34685, COLO4_28759, COLO4_18412, COLO4_17581, COLO4_08129 -> Mixed, incl. Chitinase-like, and Kiwellin-like
COLO4_38464, COLO4_34686, COLO4_20207, COLO4_15307, COLO4_03600 -> EGF domain, unclasssified subfamily, and Bet v I type allergen
COLO4_33593, COLO4_27481, COLO4_26395, COLO4_23964, COLO4_18833, COLO4_17616, COLO4_16817, COLO4_15759, COLO4_15304, COLO4_13812, COLO4_12908, COLO4_12783, COLO4_09070, COLO4_06251 -> Mixed, incl. Adaptor protein Cbl, N-terminal domain superfamily, and SPEAR family
COLO4_17616, COLO4_13812, COLO4_12908, COLO4_12783, COLO4_09070 -> Mixed, incl. SPEAR family, and Ovate protein family
COLO4_27481, COLO4_26395, COLO4_23964, COLO4_18833, COLO4_16817, COLO4_15759 -> Mixed, incl. Adaptor protein Cbl, N-terminal domain superfamily, and Rare lipoprotein A (RlpA)-like double-psi beta-barrel
COLO4_38442, COLO4_37887, COLO4_37647, COLO4_36466, COLO4_35450, COLO4_35254, COLO4_35215, COLO4_34693, COLO4_34057, COLO4_33876, COLO4_31427, COLO4_31389, COLO4_30515, COLO4_30422, COLO4_30105, COLO4_29523, COLO4_28923, COLO4_28629, COLO4_28647, COLO4_27646, COLO4_27520, COLO4_26889, COLO4_26775, COLO4_26736, COLO4_25598, COLO4_24265, COLO4_24111, COLO4_22490, COLO4_21297, COLO4_21226, COLO4_20750, COLO4_20658, COLO4_20360, COLO4_19501, COLO4_19096, COLO4_19094, COLO4_17135, COLO4_17110, COLO4_16103, COLO4_15700, COLO4_14416, COLO4_13925, COLO4_13810, COLO4_12600, COLO4_11997, COLO4_11609, COLO4_10770, COLO4_10694, COLO4_10381, COLO4_09104, COLO4_09061, COLO4_06571, COLO4_05755, COLO4_05705, COLO4_05567, COLO4_05389 -> Mostly uncharacterized, incl. Universal stress protein family, and Rx, N-terminal
COLO4_38442, COLO4_37647, COLO4_36466, COLO4_35450, COLO4_35254, COLO4_35215, COLO4_34693, COLO4_34057, COLO4_33876, COLO4_31427, COLO4_30515, COLO4_30422, COLO4_30105, COLO4_28629, COLO4_28647, COLO4_27646, COLO4_26775, COLO4_26736, COLO4_25598, COLO4_24265, COLO4_22490, COLO4_21297, COLO4_21226, COLO4_20750, COLO4_20658, COLO4_20360, COLO4_19501, COLO4_19096, COLO4_19094, COLO4_17135, COLO4_17110, COLO4_16103, COLO4_15700, COLO4_14416, COLO4_13925, COLO4_13810, COLO4_11997, COLO4_11609, COLO4_10770, COLO4_10694, COLO4_10381, COLO4_09104, COLO4_09061, COLO4_06571, COLO4_05755, COLO4_05705, COLO4_05389 -> Mostly uncharacterized, incl. Rx, N-terminal, and NEMP family
COLO4_37647, COLO4_36466, COLO4_35450, COLO4_34057, COLO4_33876, COLO4_31427, COLO4_30515, COLO4_30422, COLO4_30105, COLO4_28629, COLO4_28647, COLO4_27646, COLO4_26775, COLO4_26736, COLO4_25598, COLO4_24265, COLO4_22490, COLO4_21297, COLO4_20750, COLO4_20658, COLO4_20360, COLO4_19501, COLO4_19096, COLO4_19094, COLO4_17135, COLO4_17110, COLO4_16103, COLO4_15700, COLO4_14416, COLO4_13925, COLO4_13810, COLO4_11997, COLO4_11609, COLO4_10694, COLO4_10381, COLO4_09104, COLO4_06571, COLO4_05755, COLO4_05705 -> Mostly uncharacterized, incl. NEMP family, and Protein SirB1, N-terminal
COLO4_37647, COLO4_36466, COLO4_35450, COLO4_34057, COLO4_33876, COLO4_30515, COLO4_30422, COLO4_30105, COLO4_28629, COLO4_28647, COLO4_27646, COLO4_26775, COLO4_26736, COLO4_25598, COLO4_24265, COLO4_22490, COLO4_19501, COLO4_19096, COLO4_17135, COLO4_17110, COLO4_16103, COLO4_15700, COLO4_14416, COLO4_13925, COLO4_10694, COLO4_09104, COLO4_06571, COLO4_05755, COLO4_05705 -> Mostly uncharacterized, incl. NEMP family, and Early nodulin 93 ENOD93 protein
COLO4_37647, COLO4_35450, COLO4_34057, COLO4_33876, COLO4_30515, COLO4_30422, COLO4_30105, COLO4_28629, COLO4_28647, COLO4_27646, COLO4_26775, COLO4_25598, COLO4_24265, COLO4_22490, COLO4_19501, COLO4_19096, COLO4_17135, COLO4_17110, COLO4_16103, COLO4_14416, COLO4_13925, COLO4_09104, COLO4_06571, COLO4_05755 -> Mostly uncharacterized, incl. NEMP family, and Early nodulin 93 ENOD93 protein
COLO4_37647, COLO4_35450, COLO4_33876, COLO4_30515, COLO4_30422, COLO4_30105, COLO4_28647, COLO4_27646, COLO4_26775, COLO4_25598, COLO4_24265, COLO4_22490, COLO4_19501, COLO4_19096, COLO4_17135, COLO4_16103, COLO4_14416, COLO4_09104 -> Mostly uncharacterized, incl. Protein SODIUM POTASSIUM ROOT DEFECTIVE 1-3/ATX1, and Domain of unknown function DUF630
COLO4_35450, COLO4_30422, COLO4_30105, COLO4_28647, COLO4_26775, COLO4_25598, COLO4_24265, COLO4_22490, COLO4_19501, COLO4_17135, COLO4_16103, COLO4_09104 -> Mostly uncharacterized, incl. Domain of unknown function DUF630, and Protein disulfide isomerase activity
COLO4_30105, COLO4_28647, COLO4_26775, COLO4_25598, COLO4_19501 -> Mixed, incl. ER Quality Control Compartment (ERQC), and Rx, N-terminal
COLO4_34057, COLO4_28629, COLO4_17110, COLO4_13925, COLO4_06571, COLO4_05755 -> Mixed, incl. NEMP family, and Early nodulin 93 ENOD93 protein
COLO4_21297, COLO4_20750, COLO4_20360, COLO4_11997, COLO4_11609, COLO4_10381 -> Mixed, incl. PAN-like domain, and Disease resistance protein, plants
COLO4_38442, COLO4_35254, COLO4_35215, COLO4_34693, COLO4_21226, COLO4_10770, COLO4_09061, COLO4_05389 -> Mixed, incl. Fibronectin type III superfamily, and Domain of unknown function DUF1664
COLO4_37887, COLO4_31389, COLO4_26889, COLO4_24111, COLO4_12600 -> Mixed, incl. Protein CHUP1-like, and Ethylene-activated signaling pathway
COLO4_35193, COLO4_35160, COLO4_34627, COLO4_31426, COLO4_31450, COLO4_30743, COLO4_30253, COLO4_28023, COLO4_25628, COLO4_23922, COLO4_21616, COLO4_20877, COLO4_19839, COLO4_18913, COLO4_16848, COLO4_16454, COLO4_15732, COLO4_15738, COLO4_14292, COLO4_13781, COLO4_12359, COLO4_10681, COLO4_09598, COLO4_08202, COLO4_08199, COLO4_02753, COLO4_00016 -> Mostly uncharacterized, incl. Brassinosteroid biosynthesis, and Protein DEHYDRATION-INDUCED 19
COLO4_35160, COLO4_30743, COLO4_30253, COLO4_23922, COLO4_21616, COLO4_19839, COLO4_16454, COLO4_15732, COLO4_15738, COLO4_13781, COLO4_12359, COLO4_10681, COLO4_08202, COLO4_08199, COLO4_02753, COLO4_00016 -> Mostly uncharacterized, incl. 4,8,12-trimethyltrideca-1,3,7,11-tetraene synthase activity, and Fascin
COLO4_35160, COLO4_30743, COLO4_23922, COLO4_16454, COLO4_15732, COLO4_12359, COLO4_08202, COLO4_08199, COLO4_02753, COLO4_00016 -> Mixed, incl. 4,8,12-trimethyltrideca-1,3,7,11-tetraene synthase activity, and Fascin
COLO4_35160, COLO4_15732, COLO4_12359, COLO4_08202, COLO4_02753 -> Mixed, incl. Recognition of pollen, and Pentacotripeptide-repeat region of PRORP
COLO4_30743, COLO4_23922, COLO4_16454, COLO4_08199, COLO4_00016 -> Mixed, incl. 4,8,12-trimethyltrideca-1,3,7,11-tetraene synthase activity, and Fascin
COLO4_35193, COLO4_34627, COLO4_31426, COLO4_31450, COLO4_28023, COLO4_25628, COLO4_20877, COLO4_18913, COLO4_16848, COLO4_14292, COLO4_09598 -> Mostly uncharacterized, incl. Protein DEHYDRATION-INDUCED 19, and Ubiquitin-binding WIYLD domain
COLO4_35193, COLO4_31426, COLO4_31450, COLO4_25628, COLO4_20877, COLO4_16848 -> Mixed, incl. Protein DEHYDRATION-INDUCED 19, and Ubiquitin-binding WIYLD domain
COLO4_38427, COLO4_37555, COLO4_35653, COLO4_34807, COLO4_34618, COLO4_34251, COLO4_34244, COLO4_33942, COLO4_33943, COLO4_33944, COLO4_32886, COLO4_32833, COLO4_32666, COLO4_31721, COLO4_30947, COLO4_29615, COLO4_28471, COLO4_27711, COLO4_25660, COLO4_22520, COLO4_22517, COLO4_22435, COLO4_22242, COLO4_22183, COLO4_21120, COLO4_20669, COLO4_20151, COLO4_19331, COLO4_18407, COLO4_17873, COLO4_17662, COLO4_16772, COLO4_13577, COLO4_13565, COLO4_13096, COLO4_12312, COLO4_11044, COLO4_10912, COLO4_10424, COLO4_10342, COLO4_10276, COLO4_10185, COLO4_10042, COLO4_09241, COLO4_08720, COLO4_07975, COLO4_07560, COLO4_07247, COLO4_04398, COLO4_00064 -> Mixed, incl. Apoptotic protease-activating factors, helical domain, and Plant protein of unknown function
COLO4_38427, COLO4_35653, COLO4_34251, COLO4_34244, COLO4_33942, COLO4_33943, COLO4_32886, COLO4_32666, COLO4_30947, COLO4_29615, COLO4_27711, COLO4_22520, COLO4_22517, COLO4_22435, COLO4_22242, COLO4_22183, COLO4_21120, COLO4_19331, COLO4_18407, COLO4_17873, COLO4_16772, COLO4_13096, COLO4_12312, COLO4_10424, COLO4_10342, COLO4_10276, COLO4_10185, COLO4_09241, COLO4_08720, COLO4_07975, COLO4_07560, COLO4_07247, COLO4_04398, COLO4_00064 -> Mostly uncharacterized, incl. Protein BPS1, chloroplastic, and PADRE domain
COLO4_38427, COLO4_35653, COLO4_34251, COLO4_34244, COLO4_33942, COLO4_33943, COLO4_32886, COLO4_32666, COLO4_30947, COLO4_29615, COLO4_27711, COLO4_22520, COLO4_22517, COLO4_21120, COLO4_19331, COLO4_18407, COLO4_17873, COLO4_16772, COLO4_13096, COLO4_12312, COLO4_10342, COLO4_10276, COLO4_10185, COLO4_08720, COLO4_07975, COLO4_07560, COLO4_07247 -> Mostly uncharacterized, incl. Protein BPS1, chloroplastic, and PADRE domain
COLO4_34251, COLO4_34244, COLO4_33942, COLO4_33943, COLO4_32666, COLO4_29615, COLO4_27711, COLO4_22520, COLO4_22517, COLO4_21120, COLO4_19331, COLO4_13096, COLO4_12312, COLO4_10342, COLO4_10185, COLO4_08720, COLO4_07560, COLO4_07247 -> Mostly uncharacterized, incl. Methyl-CpG-binding domain-containing protein 8, and Myosin-binding protein
COLO4_34251, COLO4_34244, COLO4_33942, COLO4_29615, COLO4_19331, COLO4_13096, COLO4_12312, COLO4_10342, COLO4_08720, COLO4_07560 -> Mixed, incl. Methyl-CpG-binding domain-containing protein 8, and Myosin-binding protein
COLO4_34244, COLO4_13096, COLO4_12312, COLO4_10342, COLO4_07560 -> Mixed, incl. Myosin-binding protein, and PADRE domain
COLO4_33943, COLO4_32666, COLO4_27711, COLO4_22520, COLO4_07247 -> Mixed, incl. Wall-associated receptor kinase C-terminal, and Protein BPS1, chloroplastic
COLO4_36255, COLO4_36147, COLO4_35174, COLO4_34088, COLO4_33845, COLO4_32552, COLO4_30807, COLO4_30508, COLO4_29785, COLO4_27525, COLO4_26932, COLO4_26933, COLO4_26664, COLO4_25983, COLO4_25665, COLO4_23147, COLO4_22783, COLO4_21863, COLO4_21503, COLO4_21508, COLO4_20477, COLO4_19875, COLO4_19868, COLO4_19782, COLO4_19284, COLO4_18795, COLO4_17724, COLO4_17297, COLO4_17213, COLO4_17186, COLO4_17111, COLO4_16948, COLO4_16205, COLO4_15400, COLO4_14932, COLO4_14931, COLO4_14909, COLO4_14910, COLO4_14789, COLO4_14687, COLO4_13818, COLO4_12740, COLO4_12462, COLO4_11646, COLO4_10974, COLO4_10877, COLO4_09721, COLO4_09566, COLO4_09344, COLO4_08610, COLO4_07189, COLO4_06509, COLO4_03319, COLO4_00302 -> Mixed, incl. ANK repeat, and Myb domain, plants
COLO4_36255, COLO4_36147, COLO4_35174, COLO4_34088, COLO4_33845, COLO4_32552, COLO4_30807, COLO4_30508, COLO4_27525, COLO4_26932, COLO4_26933, COLO4_25983, COLO4_25665, COLO4_23147, COLO4_22783, COLO4_21503, COLO4_21508, COLO4_19875, COLO4_19868, COLO4_19782, COLO4_18795, COLO4_17724, COLO4_17297, COLO4_17213, COLO4_17186, COLO4_17111, COLO4_16948, COLO4_16205, COLO4_15400, COLO4_14932, COLO4_14931, COLO4_14910, COLO4_14687, COLO4_13818, COLO4_12740, COLO4_11646, COLO4_10974, COLO4_10877, COLO4_09721, COLO4_09566, COLO4_08610, COLO4_06509, COLO4_03319 -> Mixed, incl. Myb domain, plants, and ANK repeat
COLO4_38427, COLO4_35653, COLO4_18407, COLO4_16772, COLO4_07975 -> Mixed, incl. Embryo-specific ATS3, and WEB family
COLO4_36255, COLO4_36147, COLO4_35174, COLO4_34088, COLO4_33845, COLO4_32552, COLO4_30807, COLO4_30508, COLO4_27525, COLO4_26932, COLO4_26933, COLO4_25983, COLO4_25665, COLO4_23147, COLO4_22783, COLO4_21508, COLO4_19875, COLO4_19868, COLO4_19782, COLO4_18795, COLO4_17724, COLO4_17213, COLO4_17186, COLO4_17111, COLO4_16948, COLO4_15400, COLO4_14931, COLO4_14687, COLO4_13818, COLO4_12740, COLO4_11646, COLO4_10974, COLO4_09721, COLO4_09566, COLO4_03319 -> Mixed, incl. Myb domain, plants, and ANK repeat
COLO4_22435, COLO4_22242, COLO4_10424, COLO4_09241, COLO4_04398 -> Mixed, incl. NT-type C2 domain, and Legionellosis
